# U1-TYPE_(ZN)

Organism: Glycine max
Source: PlantGSEA

U1-type (Zn) Transcription Factor Gene Family

Genes (6):
- Glyma02g17120
- Glyma10g28540
- Glyma10g13810
- Glyma10g02680
- Glyma02g18640
- Glyma01g34940
